Organism: Cajanus cajan
Source: PlantRegMap
Method: promoter scan with the factor's binding motif, no further support

Genes with the motif in their promoter (972):
C.cajan_00042, C.cajan_00043, C.cajan_00075, C.cajan_00139, C.cajan_00144, C.cajan_00152, C.cajan_00164, C.cajan_00173, C.cajan_00252, C.cajan_00317, C.cajan_00323, C.cajan_00329, C.cajan_00357, C.cajan_00418, C.cajan_00698, C.cajan_00741, C.cajan_00795, C.cajan_00808, C.cajan_00924, C.cajan_00970, C.cajan_00982, C.cajan_00984, C.cajan_01031, C.cajan_01041, C.cajan_01046,
C.cajan_01204, C.cajan_01303, C.cajan_01319, C.cajan_01414, C.cajan_01456, C.cajan_01462, C.cajan_01472, C.cajan_01656, C.cajan_01771, C.cajan_01787, C.cajan_01789, C.cajan_01817, C.cajan_01827, C.cajan_02012, C.cajan_02061, C.cajan_02066, C.cajan_02200, C.cajan_02204, C.cajan_02449, C.cajan_02474, C.cajan_02497, C.cajan_02579, C.cajan_02635, C.cajan_02647, C.cajan_02669,
C.cajan_02672, C.cajan_02902, C.cajan_02905, C.cajan_03088, C.cajan_03161, C.cajan_03169, C.cajan_03185, C.cajan_03188, C.cajan_03316, C.cajan_03355, C.cajan_03374, C.cajan_03520, C.cajan_03533, C.cajan_03573, C.cajan_03629, C.cajan_03637, C.cajan_03674, C.cajan_03723, C.cajan_03726, C.cajan_03750, C.cajan_03797, C.cajan_03816, C.cajan_03819, C.cajan_03826, C.cajan_03940,
C.cajan_03983, C.cajan_03992, C.cajan_04058, C.cajan_04067, C.cajan_04094, C.cajan_04108, C.cajan_04111, C.cajan_04138, C.cajan_04240, C.cajan_04247, C.cajan_04274, C.cajan_04277, C.cajan_04282, C.cajan_04310, C.cajan_04360, C.cajan_04418, C.cajan_04473, C.cajan_04523, C.cajan_04616, C.cajan_04640, C.cajan_04649, C.cajan_04693, C.cajan_04704, C.cajan_04760, C.cajan_04781,
C.cajan_04889, C.cajan_05014, C.cajan_05103, C.cajan_05123, C.cajan_05145, C.cajan_05243, C.cajan_05288, C.cajan_05310, C.cajan_05313, C.cajan_05447, C.cajan_05461, C.cajan_05560, C.cajan_05566, C.cajan_05571, C.cajan_05575, C.cajan_05650, C.cajan_05658, C.cajan_05687, C.cajan_05770, C.cajan_05786, C.cajan_05861, C.cajan_05871, C.cajan_05920, C.cajan_06029, C.cajan_06068,
C.cajan_06072, C.cajan_06092, C.cajan_06199, C.cajan_06251, C.cajan_06300, C.cajan_06305, C.cajan_06364, C.cajan_06365, C.cajan_06401, C.cajan_06481, C.cajan_06523, C.cajan_06567, C.cajan_06584, C.cajan_06697, C.cajan_06723, C.cajan_06726, C.cajan_06780, C.cajan_06781, C.cajan_06802, C.cajan_06840, C.cajan_06854, C.cajan_06906, C.cajan_07011, C.cajan_07037, C.cajan_07055,
C.cajan_07057, C.cajan_07113, C.cajan_07122, C.cajan_07146, C.cajan_07169, C.cajan_07188, C.cajan_07222, C.cajan_07242, C.cajan_07261, C.cajan_07363, C.cajan_07378, C.cajan_07409, C.cajan_07416, C.cajan_07511, C.cajan_07570, C.cajan_07572, C.cajan_07617, C.cajan_07618, C.cajan_07642, C.cajan_07643, C.cajan_07737, C.cajan_07794, C.cajan_07838, C.cajan_07840, C.cajan_07850,
C.cajan_07889, C.cajan_07901, C.cajan_07916, C.cajan_07966, C.cajan_07971, C.cajan_08111, C.cajan_08152, C.cajan_08282, C.cajan_08421, C.cajan_08437, C.cajan_08448, C.cajan_08486, C.cajan_08579, C.cajan_08661, C.cajan_08896, C.cajan_08897, C.cajan_08901, C.cajan_08945, C.cajan_08969, C.cajan_09008, C.cajan_09022, C.cajan_09083, C.cajan_09138, C.cajan_09178, C.cajan_09189,
C.cajan_09195, C.cajan_09242, C.cajan_09294, C.cajan_09488, C.cajan_09600, C.cajan_09605, C.cajan_09622, C.cajan_09648, C.cajan_09737, C.cajan_09757, C.cajan_09770, C.cajan_09794, C.cajan_09826, C.cajan_09938, C.cajan_09970, C.cajan_09974, C.cajan_10042, C.cajan_10080, C.cajan_10127, C.cajan_10150, C.cajan_10365, C.cajan_10434, C.cajan_10538, C.cajan_10605, C.cajan_10635,
C.cajan_10654, C.cajan_10789, C.cajan_10793, C.cajan_10817, C.cajan_10821, C.cajan_10846, C.cajan_10865, C.cajan_10901, C.cajan_10940, C.cajan_11026, C.cajan_11039, C.cajan_11044, C.cajan_11093, C.cajan_11159, C.cajan_11163, C.cajan_11217, C.cajan_11256, C.cajan_11258, C.cajan_11383, C.cajan_11420, C.cajan_11537, C.cajan_11560, C.cajan_11660, C.cajan_11661, C.cajan_11678,
C.cajan_11692, C.cajan_11751, C.cajan_11852, C.cajan_11901, C.cajan_11983, C.cajan_12071, C.cajan_12192, C.cajan_12210, C.cajan_12224, C.cajan_12243, C.cajan_12301, C.cajan_12328, C.cajan_12337, C.cajan_12348, C.cajan_12349, C.cajan_12352, C.cajan_12356, C.cajan_12388, C.cajan_12389, C.cajan_12390, C.cajan_12467, C.cajan_12480, C.cajan_12489, C.cajan_12567, C.cajan_12601,
C.cajan_12722, C.cajan_12734, C.cajan_12767, C.cajan_12775, C.cajan_12805, C.cajan_12808, C.cajan_12811, C.cajan_12815, C.cajan_12846, C.cajan_12888, C.cajan_12910, C.cajan_12924, C.cajan_12956, C.cajan_12957, C.cajan_12979, C.cajan_12980, C.cajan_13055, C.cajan_13065, C.cajan_13085, C.cajan_13107, C.cajan_13159, C.cajan_13160, C.cajan_13179, C.cajan_13185, C.cajan_13259,
C.cajan_13272, C.cajan_13306, C.cajan_13311, C.cajan_13365, C.cajan_13401, C.cajan_13409, C.cajan_13410, C.cajan_13411, C.cajan_13471, C.cajan_13512, C.cajan_13523, C.cajan_13563, C.cajan_13627, C.cajan_13711, C.cajan_13778, C.cajan_13791, C.cajan_13873, C.cajan_13913, C.cajan_13935, C.cajan_13937, C.cajan_13977, C.cajan_14037, C.cajan_14065, C.cajan_14145, C.cajan_14371,
C.cajan_14378, C.cajan_14465, C.cajan_14469, C.cajan_14654, C.cajan_14729, C.cajan_14777, C.cajan_14820, C.cajan_14863, C.cajan_14898, C.cajan_15022, C.cajan_15038, C.cajan_15167, C.cajan_15181, C.cajan_15226, C.cajan_15237, C.cajan_15267, C.cajan_15500, C.cajan_15518, C.cajan_15562, C.cajan_15564, C.cajan_15572, C.cajan_15580, C.cajan_15582, C.cajan_15597, C.cajan_15600,
C.cajan_15673, C.cajan_15726, C.cajan_15728, C.cajan_15833, C.cajan_15834, C.cajan_15891, C.cajan_15932, C.cajan_16092, C.cajan_16129, C.cajan_16163, C.cajan_16327, C.cajan_16383, C.cajan_16394, C.cajan_16414, C.cajan_16437, C.cajan_16479, C.cajan_16494, C.cajan_16563, C.cajan_16574, C.cajan_16612, C.cajan_16639, C.cajan_16841, C.cajan_16968, C.cajan_17041, C.cajan_17050,
C.cajan_17065, C.cajan_17093, C.cajan_17192, C.cajan_17235, C.cajan_17260, C.cajan_17290, C.cajan_17407, C.cajan_17598, C.cajan_17609, C.cajan_17635, C.cajan_17698, C.cajan_17705, C.cajan_17742, C.cajan_17768, C.cajan_17777, C.cajan_17790, C.cajan_17857, C.cajan_17887, C.cajan_17910, C.cajan_17932, C.cajan_17935, C.cajan_17944, C.cajan_18007, C.cajan_18073, C.cajan_18319,
C.cajan_18332, C.cajan_18335, C.cajan_18338, C.cajan_18532, C.cajan_18648, C.cajan_18661, C.cajan_18668, C.cajan_18677, C.cajan_18705, C.cajan_18736, C.cajan_18748, C.cajan_18767, C.cajan_18781, C.cajan_18782, C.cajan_18787, C.cajan_18788, C.cajan_18871, C.cajan_18909, C.cajan_18911, C.cajan_18954, C.cajan_18993, C.cajan_18999, C.cajan_19068, C.cajan_19172, C.cajan_19218,
C.cajan_19275, C.cajan_19346, C.cajan_19380, C.cajan_19401, C.cajan_19463, C.cajan_19472, C.cajan_19482, C.cajan_19489, C.cajan_19499, C.cajan_19539, C.cajan_19574, C.cajan_19575, C.cajan_19628, C.cajan_19656, C.cajan_19687, C.cajan_19730, C.cajan_19746, C.cajan_19755, C.cajan_19761, C.cajan_19771, C.cajan_19789, C.cajan_19797, C.cajan_19827, C.cajan_19892, C.cajan_19955,
C.cajan_20076, C.cajan_20086, C.cajan_20099, C.cajan_20131, C.cajan_20144, C.cajan_20288, C.cajan_20315, C.cajan_20335, C.cajan_20340, C.cajan_20398, C.cajan_20421, C.cajan_20466, C.cajan_20473, C.cajan_20513, C.cajan_20528, C.cajan_20545, C.cajan_20678, C.cajan_20725, C.cajan_20765, C.cajan_20790, C.cajan_20820, C.cajan_20878, C.cajan_20908, C.cajan_20909, C.cajan_20939,
C.cajan_21028, C.cajan_21126, C.cajan_21175, C.cajan_21181, C.cajan_21223, C.cajan_21252, C.cajan_21253, C.cajan_21258, C.cajan_21313, C.cajan_21323, C.cajan_21330, C.cajan_21434, C.cajan_21471, C.cajan_21535, C.cajan_21601, C.cajan_21616, C.cajan_21656, C.cajan_21679, C.cajan_21693, C.cajan_21718, C.cajan_22030, C.cajan_22140, C.cajan_22143, C.cajan_22279, C.cajan_22283,
C.cajan_22312, C.cajan_22347, C.cajan_22383, C.cajan_22478, C.cajan_22527, C.cajan_22557, C.cajan_22572, C.cajan_22661, C.cajan_22667, C.cajan_22729, C.cajan_22777, C.cajan_22780, C.cajan_22900, C.cajan_22931, C.cajan_22947, C.cajan_22948, C.cajan_23007, C.cajan_23121, C.cajan_23146, C.cajan_23210, C.cajan_23252, C.cajan_23256, C.cajan_23292, C.cajan_23405, C.cajan_23417,
C.cajan_23500, C.cajan_23509, C.cajan_23533, C.cajan_23704, C.cajan_23833, C.cajan_23930, C.cajan_24113, C.cajan_24117, C.cajan_24133, C.cajan_24286, C.cajan_24395, C.cajan_24407, C.cajan_24462, C.cajan_24521, C.cajan_24542, C.cajan_24548, C.cajan_24555, C.cajan_24652, C.cajan_24666, C.cajan_24676, C.cajan_24685, C.cajan_24742, C.cajan_24743, C.cajan_24757, C.cajan_24787,
C.cajan_24829, C.cajan_24879, C.cajan_24880, C.cajan_24902, C.cajan_24918, C.cajan_25016, C.cajan_25026, C.cajan_25148, C.cajan_25247, C.cajan_25288, C.cajan_25324, C.cajan_25360, C.cajan_25414, C.cajan_25478, C.cajan_25482, C.cajan_25493, C.cajan_25499, C.cajan_25509, C.cajan_25511, C.cajan_25520, C.cajan_25584, C.cajan_25593, C.cajan_25611, C.cajan_25668, C.cajan_25737,
C.cajan_25844, C.cajan_25865, C.cajan_25905, C.cajan_26096, C.cajan_26127, C.cajan_26133, C.cajan_26181, C.cajan_26239, C.cajan_26265, C.cajan_26324, C.cajan_26390, C.cajan_26405, C.cajan_26461, C.cajan_26487, C.cajan_26567, C.cajan_26687, C.cajan_26893, C.cajan_26923, C.cajan_26927, C.cajan_26953, C.cajan_27016, C.cajan_27027, C.cajan_27048, C.cajan_27197, C.cajan_27231,
C.cajan_27248, C.cajan_27256, C.cajan_27301, C.cajan_27312, C.cajan_27522, C.cajan_27554, C.cajan_27555, C.cajan_27585, C.cajan_27615, C.cajan_27640, C.cajan_27692, C.cajan_27694, C.cajan_27725, C.cajan_27765, C.cajan_27794, C.cajan_27922, C.cajan_28065, C.cajan_28139, C.cajan_28154, C.cajan_28218, C.cajan_28233, C.cajan_28334, C.cajan_28337, C.cajan_28343, C.cajan_28392,
C.cajan_28449, C.cajan_28450, C.cajan_28507, C.cajan_28566, C.cajan_28593, C.cajan_28602, C.cajan_28635, C.cajan_28682, C.cajan_28773, C.cajan_28799, C.cajan_28823, C.cajan_28836, C.cajan_28926, C.cajan_28933, C.cajan_28942, C.cajan_28943, C.cajan_28963, C.cajan_29022, C.cajan_29165, C.cajan_29247, C.cajan_29266, C.cajan_29346, C.cajan_29395, C.cajan_29410, C.cajan_29430,
C.cajan_29532, C.cajan_29617, C.cajan_29619, C.cajan_29643, C.cajan_29655, C.cajan_29713, C.cajan_29731, C.cajan_29771, C.cajan_29816, C.cajan_29848, C.cajan_30008, C.cajan_30051, C.cajan_30066, C.cajan_30120, C.cajan_30203, C.cajan_30231, C.cajan_30296, C.cajan_30415, C.cajan_30427, C.cajan_30468, C.cajan_30520, C.cajan_30529, C.cajan_30539, C.cajan_30548, C.cajan_30557,
C.cajan_30568, C.cajan_30597, C.cajan_30610, C.cajan_30612, C.cajan_30661, C.cajan_30688, C.cajan_30782, C.cajan_30995, C.cajan_31014, C.cajan_31115, C.cajan_31232, C.cajan_31360, C.cajan_31370, C.cajan_31389, C.cajan_31437, C.cajan_31504, C.cajan_31545, C.cajan_31550, C.cajan_31555, C.cajan_31587, C.cajan_31603, C.cajan_31638, C.cajan_31656, C.cajan_31685, C.cajan_31775,
C.cajan_31846, C.cajan_31923, C.cajan_31925, C.cajan_31946, C.cajan_31951, C.cajan_32053, C.cajan_32071, C.cajan_32171, C.cajan_32188, C.cajan_32272, C.cajan_32280, C.cajan_32296, C.cajan_32351, C.cajan_32357, C.cajan_32582, C.cajan_32608, C.cajan_32656, C.cajan_32858, C.cajan_32873, C.cajan_32904, C.cajan_32936, C.cajan_32940, C.cajan_32943, C.cajan_32947, C.cajan_32953,
C.cajan_32964, C.cajan_32987, C.cajan_32988, C.cajan_33012, C.cajan_33115, C.cajan_33195, C.cajan_33301, C.cajan_33492, C.cajan_33517, C.cajan_33563, C.cajan_33590, C.cajan_33726, C.cajan_33920, C.cajan_34019, C.cajan_34060, C.cajan_34118, C.cajan_34147, C.cajan_34208, C.cajan_34247, C.cajan_34344, C.cajan_34363, C.cajan_34382, C.cajan_34550, C.cajan_34593, C.cajan_34658,
C.cajan_34660, C.cajan_34688, C.cajan_34790, C.cajan_34833, C.cajan_34904, C.cajan_34937, C.cajan_34952, C.cajan_34972, C.cajan_34992, C.cajan_35124, C.cajan_35125, C.cajan_35267, C.cajan_35318, C.cajan_35363, C.cajan_35495, C.cajan_35510, C.cajan_35535, C.cajan_35617, C.cajan_35760, C.cajan_35881, C.cajan_35974, C.cajan_35997, C.cajan_36017, C.cajan_36034, C.cajan_36068,
C.cajan_36094, C.cajan_36127, C.cajan_36151, C.cajan_36182, C.cajan_36198, C.cajan_36256, C.cajan_36351, C.cajan_36362, C.cajan_36371, C.cajan_36374, C.cajan_36375, C.cajan_36377, C.cajan_36530, C.cajan_36612, C.cajan_36626, C.cajan_36655, C.cajan_36792, C.cajan_36823, C.cajan_36832, C.cajan_36838, C.cajan_36841, C.cajan_36944, C.cajan_36955, C.cajan_36966, C.cajan_36977,
C.cajan_37015, C.cajan_37103, C.cajan_37170, C.cajan_37225, C.cajan_37262, C.cajan_37337, C.cajan_37354, C.cajan_37357, C.cajan_37560, C.cajan_37564, C.cajan_37575, C.cajan_37689, C.cajan_37731, C.cajan_37783, C.cajan_37846, C.cajan_37850, C.cajan_37901, C.cajan_37921, C.cajan_37967, C.cajan_37991, C.cajan_38204, C.cajan_38223, C.cajan_38233, C.cajan_38235, C.cajan_38304,
C.cajan_38317, C.cajan_38414, C.cajan_38534, C.cajan_38551, C.cajan_38583, C.cajan_38775, C.cajan_38808, C.cajan_38830, C.cajan_38862, C.cajan_38878, C.cajan_38879, C.cajan_38927, C.cajan_38994, C.cajan_39029, C.cajan_39111, C.cajan_39129, C.cajan_39136, C.cajan_39202, C.cajan_39260, C.cajan_39492, C.cajan_39495, C.cajan_39503, C.cajan_39687, C.cajan_39696, C.cajan_39724,
C.cajan_39736, C.cajan_39764, C.cajan_39893, C.cajan_39922, C.cajan_39933, C.cajan_39980, C.cajan_40028, C.cajan_40102, C.cajan_40134, C.cajan_40351, C.cajan_40355, C.cajan_40411, C.cajan_40429, C.cajan_40463, C.cajan_40473, C.cajan_40496, C.cajan_40501, C.cajan_40602, C.cajan_40790, C.cajan_40830, C.cajan_40961, C.cajan_41045, C.cajan_41171, C.cajan_41189, C.cajan_41448,
C.cajan_41604, C.cajan_41614, C.cajan_41624, C.cajan_41674, C.cajan_41697, C.cajan_41755, C.cajan_41797, C.cajan_41815, C.cajan_41841, C.cajan_41949, C.cajan_41978, C.cajan_41980, C.cajan_42065, C.cajan_42198, C.cajan_42209, C.cajan_42216, C.cajan_42335, C.cajan_42337, C.cajan_42375, C.cajan_42378, C.cajan_42401, C.cajan_42406, C.cajan_42543, C.cajan_42560, C.cajan_42611,
C.cajan_42637, C.cajan_42803, C.cajan_42834, C.cajan_43108, C.cajan_43125, C.cajan_43148, C.cajan_43150, C.cajan_43202, C.cajan_43249, C.cajan_43346, C.cajan_43410, C.cajan_43445, C.cajan_43465, C.cajan_43533, C.cajan_43604, C.cajan_43606, C.cajan_43609, C.cajan_43736, C.cajan_43757, C.cajan_43966, C.cajan_43999, C.cajan_44028, C.cajan_44031, C.cajan_44037, C.cajan_44053,
C.cajan_44057, C.cajan_44229, C.cajan_44411, C.cajan_44429, C.cajan_44436, C.cajan_44500, C.cajan_44601, C.cajan_44752, C.cajan_44836, C.cajan_45071, C.cajan_45106, C.cajan_45212, C.cajan_45353, C.cajan_45381, C.cajan_45575, C.cajan_45621, C.cajan_45642, C.cajan_45645, C.cajan_45726, C.cajan_45818, C.cajan_45960, C.cajan_46025, C.cajan_46356, C.cajan_46462, C.cajan_46587,
C.cajan_46591, C.cajan_46611, C.cajan_46822, C.cajan_46912, C.cajan_46956, C.cajan_47049, C.cajan_47054, C.cajan_47161, C.cajan_47211, C.cajan_47262, C.cajan_47360, C.cajan_47501, C.cajan_47514, C.cajan_47590, C.cajan_47691, C.cajan_47698, C.cajan_47765, C.cajan_48188, C.cajan_48219, C.cajan_48383, C.cajan_48629, C.cajan_48680

Regulon: C.cajan_20004 targets
